# Terpenoid backbone biosynthesis - Nitrosococcus watsonii
KEGG pathway nwa00900
Organism: Nitrosococcus watsonii (Prokaryotes > Bacteria > other Gammaproteobacteria > Nitrosococcus)
Derived from the reference map by orthology, which does not show that the pathway is active here.
Class: Metabolism > Metabolism of terpenoids and polyketides

Terpenoids, also known as isoprenoids, are a large class of natural products consisting of isoprene (C5) units. There are two biosynthetic pathways, the mevalonate pathway and the non-mevalonate pathway or the MEP/DOXP pathway, for the terpenoid building blocks: isopentenyl diphosphate (IPP) and dimethylallyl diphosphate (DMAPP). The action of prenyltransferases then generates higher-order building blocks: geranyl diphosphate (GPP), farsenyl diphosphate (FPP), and geranylgeranyl diphosphate (GGPP), which are the precursors of monoterpenoids (C10), sesquiterpenoids (C15), and diterpenoids (C20), respectively. Condensation of these building blocks gives rise to the precursors of sterols (C30) and carotenoids (C40). The MEP/DOXP pathway is absent in higher animals and fungi, but in green plants the MEP/DOXP and mevalonate pathways co-exist in separate cellular compartments. The MEP/DOXP pathway, operating in the plastids, is responsible for the formation of essential oil monoterpenes and linalyl acetate, some sesquiterpenes, diterpenes, and carotenoids and phytol. The mevalonate pathway, operating in the cytosol, gives rise to triterpenes, sterols, and most sesquiterpenes.

C5 isoprenoid biosynthesis, non-mevalonate pathway (module M00096, partly present):
(1) D-Glyceraldehyde 3-phosphate + Pyruvate <=> 1-Deoxy-D-xylulose 5-phosphate. Pyruvate + D-Glyceraldehyde 3-phosphate <=> 1-Deoxy-D-xylulose 5-phosphate + CO2 (R05636, EC 2.2.1.7). Catalysed by 1-deoxy-D-xylulose-5-phosphate synthase: Nwat_1373.
(2) 1-Deoxy-D-xylulose 5-phosphate => 2-C-Methyl-D-erythritol 4-phosphate. 2-C-Methyl-D-erythritol 4-phosphate + NADP+ <=> 1-Deoxy-D-xylulose 5-phosphate + NADPH + H+ (R05688, EC 1.1.1.267). Catalysed by 1-deoxy-D-xylulose-5-phosphate reductoisomerase: Nwat_2296.
(3) 2-C-Methyl-D-erythritol 4-phosphate => 4-(Cytidine 5'-diphospho)-2-C-methyl-D-erythritol. 2-C-Methyl-D-erythritol 4-phosphate + CTP <=> 4-(Cytidine 5'-diphospho)-2-C-methyl-D-erythritol + Diphosphate (R05633, EC 2.7.7.60). Catalysed by 2-C-methyl-D-erythritol 4-phosphate cytidylyltransferase: Nwat_2253.
(4) 4-(Cytidine 5'-diphospho)-2-C-methyl-D-erythritol => 2-Phospho-4-(cytidine 5'-diphospho)-2-C-methyl-D-erythritol. 4-(Cytidine 5'-diphospho)-2-C-methyl-D-erythritol + ATP <=> 2-Phospho-4-(cytidine 5'-diphospho)-2-C-methyl-D-erythritol + ADP (R05634, EC 2.7.1.148). Catalysed by 4-diphosphocytidyl-2-C-methyl-D-erythritol kinase: Nwat_2577.
(5) 2-Phospho-4-(cytidine 5'-diphospho)-2-C-methyl-D-erythritol => 2-C-Methyl-D-erythritol 2,4-cyclodiphosphate. 2-Phospho-4-(cytidine 5'-diphospho)-2-C-methyl-D-erythritol <=> 2-C-Methyl-D-erythritol 2,4-cyclodiphosphate + CMP (R05637, EC 4.6.1.12). Catalysed by 2-C-methyl-D-erythritol 2,4-cyclodiphosphate synthase: Nwat_2252.
(6) 2-C-Methyl-D-erythritol 2,4-cyclodiphosphate => 1-Hydroxy-2-methyl-2-butenyl 4-diphosphate. 2-C-Methyl-D-erythritol 2,4-cyclodiphosphate + 2 Reduced ferredoxin <=> 1-Hydroxy-2-methyl-2-butenyl 4-diphosphate + H2O + 2 Oxidized ferredoxin (R08689, EC 1.17.7.1). Catalysed by (E)-4-hydroxy-3-methylbut-2-enyl-diphosphate synthase: Nwat_1367. Alternatively: 1-Hydroxy-2-methyl-2-butenyl 4-diphosphate + H2O + Oxidized flavodoxin <=> 2-C-Methyl-D-erythritol 2,4-cyclodiphosphate + Reduced flavodoxin (R10859, EC 1.17.7.3). Catalysed by (E)-4-hydroxy-3-methylbut-2-enyl-diphosphate synthase: Nwat_1367.
(7) 1-Hydroxy-2-methyl-2-butenyl 4-diphosphate => Isopentenyl diphosphate. 1-Hydroxy-2-methyl-2-butenyl 4-diphosphate + 2 Reduced ferredoxin + 2 H+ <=> Isopentenyl diphosphate + 2 Oxidized ferredoxin + H2O (R05884, EC 1.17.7.4). Catalysed by 4-hydroxy-3-methylbut-2-en-1-yl diphosphate reductase: Nwat_1372.
(8) Isopentenyl diphosphate <=> Dimethylallyl diphosphate. Reaction R01123. No gene is listed for this step.

C10-C20 isoprenoid biosynthesis, bacteria (module M00364, partly present):
(1) Dimethylallyl diphosphate + Isopentenyl diphosphate => Geranyl diphosphate. Dimethylallyl diphosphate + Isopentenyl diphosphate <=> Diphosphate + Geranyl diphosphate (R01658, EC 2.5.1.1). Catalysed by farnesyl diphosphate synthase: Nwat_1062.
(2) Geranyl diphosphate + Isopentenyl diphosphate => trans,trans-Farnesyl diphosphate. Geranyl diphosphate + Isopentenyl diphosphate <=> Diphosphate + trans,trans-Farnesyl diphosphate (R02003, EC 2.5.1.10). Catalysed by farnesyl diphosphate synthase: Nwat_1062.
(3) trans,trans-Farnesyl diphosphate + Isopentenyl diphosphate => Geranylgeranyl diphosphate. Reaction R02061. No gene is listed for this step.

Further reactions:
Acetyl-CoA <=> Acetoacetyl-CoA. 2 Acetyl-CoA <=> CoA + Acetoacetyl-CoA (R00238, EC 2.3.1.9). Catalysed by acetyl-CoA C-acetyltransferase: Nwat_2283.
trans-Anhydromevalonate 5-phosphate => Isopentenyl phosphate. trans-Anhydromevalonate 5-phosphate <=> Isopentenyl phosphate + CO2 (R12895, EC 4.1.1.126). Catalysed by flavin prenyltransferase: Nwat_2192.
1-Hydroxy-2-methyl-2-butenyl 4-diphosphate => Dimethylallyl diphosphate. Dimethylallyl diphosphate + 2 Oxidized ferredoxin + H2O <=> 1-Hydroxy-2-methyl-2-butenyl 4-diphosphate + 2 Reduced ferredoxin + 2 H+ (R08210, EC 1.17.7.4). Catalysed by 4-hydroxy-3-methylbut-2-en-1-yl diphosphate reductase: Nwat_1372.
trans,trans-Farnesyl diphosphate => di-trans,poly-cis-Undecaprenyl diphosphate. trans,trans-Farnesyl diphosphate + 8 Isopentenyl diphosphate <=> di-trans,poly-cis-Undecaprenyl diphosphate + 8 Diphosphate (R06447, EC 2.5.1.31). Catalysed by undecaprenyl diphosphate synthase: Nwat_2298.
trans,trans-Farnesyl diphosphate => all-trans-Octaprenyl diphosphate. trans,trans-Farnesyl diphosphate + 5 Isopentenyl diphosphate <=> all-trans-Octaprenyl diphosphate + 5 Diphosphate (R09248, EC 2.5.1.90). Catalysed by octaprenyl-diphosphate synthase: Nwat_3083.
S-Farnesyl protein => Protein C-terminal S-farnesyl-L-cysteine. S-Farnesyl protein + H2O <=> Protein C-terminal S-farnesyl-L-cysteine + Peptide (R09845, EC 3.4.24.84). Catalysed by STE24 endopeptidase: Nwat_2763.

Compounds on the reference map, across all species:
Pyruvate; Acetyl-CoA; D-Glyceraldehyde 3-phosphate; Isopentenyl diphosphate; Dimethylallyl diphosphate; Acetoacetyl-CoA; Geranyl diphosphate; Geranylgeranyl diphosphate; (S)-3-Hydroxy-3-methylglutaryl-CoA; (R)-Mevalonate; trans,trans-Farnesyl diphosphate; (R)-5-Phosphomevalonate; (2E,6E)-Farnesol; (R)-5-Diphosphomevalonate; all-trans-Hexaprenyl diphosphate; cis-1,4-Polyisoprene; 2-trans,6-trans-Farnesal; all-trans-Nonaprenyl diphosphate; all-trans-Octaprenyl diphosphate; all-trans-Heptaprenyl diphosphate; Protein C-terminal S-farnesyl-L-cysteine; di-trans,poly-cis-Undecaprenyl diphosphate; Protein C-terminal S-farnesyl-L-cysteine methyl ester; Phytyl diphosphate; ditrans,polycis-Polyprenyl diphosphate; Polyprenol; 2-C-Methyl-D-erythritol 4-phosphate; 4-(Cytidine 5'-diphospho)-2-C-methyl-D-erythritol; 2-Phospho-4-(cytidine 5'-diphospho)-2-C-methyl-D-erythritol; 1-Deoxy-D-xylulose 5-phosphate; 2-C-Methyl-D-erythritol 2,4-cyclodiphosphate; 1-Hydroxy-2-methyl-2-butenyl 4-diphosphate; Isoprene; 2-cis,6-trans-Farnesyl diphosphate; all-trans-Decaprenyl diphosphate; trans,octacis-Decaprenyl diphosphate; Farnesylcysteine; 2-cis,6-cis-Farnesyl diphosphate; tritrans,heptacis-Undecaprenyl diphosphate; trans,polycis-Polyprenyl diphosphate; S-Farnesyl protein; trans,trans-Farnesyl phosphate; Isopentenyl phosphate; (R)-Mevalonate 3-phosphate; (R)-Mevalonate 3,5-bisphosphate; trans-Anhydromevalonate 5-phosphate

Related pathways:
Glycolysis / Gluconeogenesis; Ubiquinone and other terpenoid-quinone biosynthesis; Cysteine and methionine metabolism; Carotenoid biosynthesis; Sesquiterpenoid and triterpenoid biosynthesis
